D-Glutamine and D-glutamate metabolism in unclassified Christensenellaceae-Catabacteriaceae (metagenomic species pangenome msp_0781)
Subsystem of Gut microbiome atlas model msp_0781, a genome-scale metabolic model of unclassified Christensenellaceae-Catabacteriaceae (metagenomic species pangenome msp_0781). It holds 3 reactions.
The model file names no subsystems; reactions are grouped by the subsystem or pathway that their identifiers have in BiGG, VMH, KEGG or MetaCyc, so a group may be only a fragment of its pathway.

- L-Glutamate <-> D-Glutamate in the cytosol. L-Glutamate racemase (EC 5.1.1.3), no gene assigned.
- ATP + D-Glutamate + UDP-N-acetylmuramoyl-L-alanine -> ADP + Phosphate + H+ + UDP-N-acetylmuramoyl-L-alanyl-D-glutamate in the cytosol. UDP-N-acetylmuramoyl-L-alanine:D-glutamate ligase(ADP-forming) (EC 6.3.2.9), no gene assigned.
- ATP + L-Alanine + UDP-MurNAc -> ADP + Phosphate + H+ + UDP-N-acetylmuramoyl-L-alanine in the cytosol. UDP-N-acetylmuramate:L-alanine ligase (ADP-forming) (EC 6.3.2.8), no gene assigned.